phaeogem Pylaiella littoralis: L-proline degradation I
Organism: Pylaiella littoralis
3 reactions and 3 genes.

1. RXN-14903
   an electron-transfer quinone + L-proline => an electron-transfer quinol + H+ + (S)-1-pyrroline-5-carboxylate  (cytosol)
   Genes: P_littoralis_Contig402_39_2

2. L-glutamate 5-semialdehyde dehydratase (spontaneous) (SPONTPRO-RXN)
   H+ + H2O + (S)-1-pyrroline-5-carboxylate <=> L-glutamate-5-semialdehyde  (cytosol)

3. L-Glutamate 5-semialdehyde:NAD+ oxidoreductase (RXN-14116)
   L-glutamate-5-semialdehyde + H2O + NAD+ => L-glutamate + NADH + 2 H+  (cytosol)
   Genes: (P_littoralis_Contig229_39_2) or (P_littoralis_Contig174_2_9)

Genes: P_littoralis_Contig229_39_2, P_littoralis_Contig174_2_9, P_littoralis_Contig402_39_2